Organism: Zea mays
Source: MapMan bin assignment (PLAZA 5.0)

Mannan O-acetyltransferase (2):
LOC100272604 LOC100192464

Endo-beta-1,4-mannanase (6):
LOC100279398 LOC100191416 LOC103638326 LOC103647149 LOC100280295 LOC103628997

MapMan bin: Cell wall organisation > hemicellulose > heteromannan > modification and degradation
Identifier: 21.2.3.2
Parent bin: Cell wall organisation > hemicellulose > heteromannan
Child terms with annotated genes: Cell wall organisation > hemicellulose > heteromannan > modification and degradation > mannan O-acetyltransferase (MOAT) (2); Cell wall organisation > hemicellulose > heteromannan > modification and degradation > endo-beta-1,4-mannanase (6)
